trehalose degradation II (high osmolarity)

Organism: Oryza sativa japonica Nipponbare
Source: RiceCyc 3.0 (computationally predicted pathway/genome database)

Identifier: PWY0-1182
Pathway class: trehalose degradation
Linked pathways: β-D-glucose-6-phosphate -> glycolysis I; trehalose -> trehalose biosynthesis I
Expected taxonomic range: Fungi; Bacteria
Evidence: computational

Reactions in order:
1. trehalose + H2O => 2 β-D-glucose (EC 3.2.1.28; TREHALA-RXN)
   enzyme: trehalase, encoded by LOC_Os10g37660.1 (LOC_OS10G37660.1)
2. β-D-glucose + ATP => β-D-glucose-6-phosphate + ADP (EC 2.7.1.2; GLUCOKIN-RXN)
   no enzyme is linked to this step in the database

Genes (1): LOC_Os10g37660.1
